Organism: Geotoga petraea. Proteins placed by automatic annotation (unreviewed entries).

Sub-pathway: S-adenosyl-L-methionine from L-methionine
Step 1 of 1: methionine adenosyltransferase (EC 2.5.1.6). Genes: metK (SAMN04488588_0763, A0A1G6K730)
  L-methionine + ATP + H2O = S-adenosyl-L-methionine + phosphate + diphosphate [RHEA:21080]

Pathway: S-adenosyl-L-methionine biosynthesis (amino-acid biosynthesis) in Geotoga petraea.
